Organism: Tarenaya hassleriana
Source: SpiderflowerCyc enzyme list, placed on PMN pathways by enzyme name (computationally predicted pathway/genome database)

Reaction steps:
1. ATP + β-D-fructofuranose 6-phosphate => H+ + ADP + β-D-fructofuranose 1,6-bisphosphate (EC 2.7.1.11)
   enzyme: 6-phosphofructokinase, encoded by LOC104811379, LOC104811728, LOC104813484, LOC104814585, LOC104817745, LOC104818304, LOC104821716, LOC104800808, LOC104803746, LOC104804170, LOC104803999, LOC104806748
2. β-D-fructofuranose 6-phosphate + diphosphate => H+ + phosphate + β-D-fructofuranose 1,6-bisphosphate (EC 2.7.1.90)
   enzyme: diphosphate:fructose-6-phosphate 1-phosphotransferase, encoded by LOC104812017, LOC104813730, LOC104818616, LOC104804960, LOC104806322, LOC104809476, LOC104809665
3. β-D-fructofuranose 1,6-bisphosphate <=> glycerone phosphate + D-glyceraldehyde 3-phosphate (EC 4.1.2.13)
   enzyme: fructose-bisphosphate aldolase, encoded by LOC104816369, LOC104817719, LOC104823226, LOC104823466, LOC104824793, LOC104804115, LOC104805054, LOC104805087, LOC104827479, LOC104807769
   follows step 1
4. glycerone phosphate <=> D-glyceraldehyde 3-phosphate (EC 5.3.1.1)
   enzyme: triose-phosphate isomerase, encoded by LOC104824276, LOC104824776, LOC104804100, LOC104807802, LOC104810776
5. D-glyceraldehyde 3-phosphate + phosphate + NAD+ <=> H+ + 3-phospho-D-glyceroyl phosphate + NADH (EC 1.2.1.12)
   enzyme: glyceraldehyde-3-phosphate dehydrogenase, encoded by LOC104812377, LOC104813182, LOC104823967, LOC104824027, LOC104825695, LOC104802386, LOC104805257, LOC104805297, LOC104808134, LOC104825726
   follows step 3
6. 3-phospho-D-glyceroyl phosphate + ADP <=> 3-phospho-D-glycerate + ATP (EC 2.7.2.3)
   enzyme: phosphoglycerate kinase, encoded by LOC104812374, LOC104816987, LOC104816988, LOC104826339
7. D-glyceraldehyde 3-phosphate + NADP+ + H2O => 2 H+ + 3-phospho-D-glycerate + NADPH (EC 1.2.1.9)
   enzyme: NADP-dependent glyceraldehyde-3-phosphate dehydrogenase, encoded by LOC104803898, LOC104803567
   follows step 4
8. 3-phospho-D-glycerate <=> 2-phospho-D-glycerate (EC 5.4.2.12)
   enzyme: 2,3-bisphosphoglycerate-independent phosphoglycerate mutase, encoded by LOC104799818, LOC104803424, LOC104805546
   follows step 6
9. 2-phospho-D-glycerate <=> phosphoenolpyruvate + H2O (EC 4.2.1.11)
   enzyme: enolase, encoded by LOC104826300, LOC104805113, LOC104827486, LOC104808296
10. H+ + phosphoenolpyruvate + ADP => pyruvate + ATP (EC 2.7.1.40)
   enzyme: pyruvate kinase, encoded by LOC104811715, LOC104813475, LOC104814428, LOC104816451, LOC104818158, LOC104818402, LOC104820738, LOC104798471, LOC104822803, LOC104823473, LOC104800354, LOC104825124, LOC104827491, LOC104808583
11. coenzyme A + a [pyruvate dehydrogenase E2 protein] N6-S-acetyldihydrolipoyl-L-lysine => acetyl-CoA + a [pyruvate dehydrogenase E2 protein] N6-dihydrolipoyl-L-lysine (EC 2.3.1.12)
   enzyme: lipoate acetyltransferase, encoded by LOC104813373, LOC104814057, LOC104820804, LOC104823502, LOC104825703, LOC104827251, LOC104805952, LOC109117050, LOC104822644, LOC104822773, LOC104810360
   follows step 13
12. a [pyruvate dehydrogenase E2 protein] N6-dihydrolipoyl-L-lysine + NAD+ => a [pyruvate dehydrogenase E2 protein] N6-lipoyl-L-lysine + NADH + H+ (EC 1.8.1.4)
   enzyme: dihydrolipoamide dehydrogenase, encoded by LOC104818858, LOC104820298, LOC104820322, LOC104821792
13. pyruvate + a [pyruvate dehydrogenase E2 protein] N6-lipoyl-L-lysine + H+ => a [pyruvate dehydrogenase E2 protein] N6-S-acetyldihydrolipoyl-L-lysine + CO2 (EC 1.2.4.1)
   enzyme: pyruvate:[dihydrolipoyllysine-residue acetyltransferase]-lipoyllysine 2-oxidoreductase, encoded by LOC104812671, LOC104814305, LOC104819639, LOC104822067, LOC104825031, LOC104801350, LOC104825476, LOC104825902, LOC104808262, LOC104808849
14. fumarate + H2O <=> (S)-malate (EC 4.2.1.2)
   enzyme: fumarase C, encoded by LOC104802185
   follows step 22
15. (S)-malate + NAD+ <=> oxaloacetate + NADH + H+ (EC 1.1.1.37)
   enzyme: malate dehydrogenase, encoded by LOC104811264, LOC104813544, LOC104813545, LOC104813548, LOC104815567, LOC104817017, LOC104818455, LOC104821420, LOC104821820, LOC104798756, LOC104799628, LOC104800411, LOC104824214, LOC104801085, LOC104801455, LOC104826085, LOC104804006, LOC104804850, LOC104806834, LOC104807857, LOC104808620
16. acetyl-CoA + H2O + oxaloacetate => citrate + coenzyme A + H+ (EC 2.3.3.3, 2.3.3.16, 2.3.3.1)
   enzyme: citrate synthase, encoded by LOC104817150, LOC104824956, LOC104802267, LOC104803095, LOC104803170
17. citrate <=> cis-aconitate + H2O (EC 4.2.1.3)
   enzyme: aconitase, encoded by LOC104804279, LOC104806229, LOC104808872
18. cis-aconitate + H2O <=> D-threo-isocitrate (EC 4.2.1.3)
   enzyme: aconitase, encoded by LOC104804279, LOC104806229, LOC104808872
19. NAD+ + D-threo-isocitrate => 2-oxoglutarate + NADH + CO2 (EC 1.1.1.286, 1.1.1.41)
   enzyme: isocitrate dehydrogenase, encoded by LOC104816340, LOC104819681, LOC104822121, LOC104822397, LOC104823237, LOC104823828, LOC104826907, LOC104805654, LOC104807399, LOC104807435
20. 2-oxoglutarate + coenzyme A + NAD+ => succinyl-CoA + CO2 + NADH (EC 1.2.1.105)
   no enzyme is linked to this step in the database
21. succinyl-CoA + ADP + phosphate <=> succinate + coenzyme A + ATP (EC 6.2.1.5)
   enzyme: succinyl-CoA synthetase, encoded by LOC104818374, LOC104819374, LOC104820071, LOC104804042
22. an electron-transfer quinone + succinate [in] <=> an electron-transfer quinol + fumarate [in] (EC 1.3.5.1; location: inner membrane (sensu Gram-negative Bacteria))
   enzyme: succinate dehydrogenase, encoded by LOC104813205, LOC104815294, LOC104819221, LOC104819308, LOC104819433, LOC104821278, LOC104821444, LOC104799736, LOC104805354, LOC104806948, LOC104808952, LOC104824570

Genes (152): LOC104811379, LOC104811728, LOC104813484, LOC104814585, LOC104817745, LOC104818304, LOC104821716, LOC104800808, LOC104803746, LOC104804170, LOC104803999, LOC104806748, LOC104812017, LOC104813730, LOC104818616, LOC104804960, LOC104806322, LOC104809476, LOC104809665, LOC104816369, LOC104817719, LOC104823226, LOC104823466, LOC104824793, LOC104804115, LOC104805054, LOC104805087, LOC104827479, LOC104807769, LOC104824276, LOC104824776, LOC104804100, LOC104807802, LOC104810776, LOC104812377, LOC104813182, LOC104823967, LOC104824027, LOC104825695, LOC104802386, LOC104805257, LOC104805297, LOC104808134, LOC104825726, LOC104812374, LOC104816987, LOC104816988, LOC104826339, LOC104803898, LOC104803567, LOC104799818, LOC104803424, LOC104805546, LOC104826300, LOC104805113, LOC104827486, LOC104808296, LOC104811715, LOC104813475, LOC104814428, LOC104816451, LOC104818158, LOC104818402, LOC104820738, LOC104798471, LOC104822803, LOC104823473, LOC104800354, LOC104825124, LOC104827491, LOC104808583, LOC104813373, LOC104814057, LOC104820804, LOC104823502, LOC104825703, LOC104827251, LOC104805952, LOC109117050, LOC104822644, LOC104822773, LOC104810360, LOC104818858, LOC104820298, LOC104820322, LOC104821792, LOC104812671, LOC104814305, LOC104819639, LOC104822067, LOC104825031, LOC104801350, LOC104825476, LOC104825902, LOC104808262, LOC104808849, LOC104802185, LOC104811264, LOC104813544, LOC104813545, LOC104813548, LOC104815567, LOC104817017, LOC104818455, LOC104821420, LOC104821820, LOC104798756, LOC104799628, LOC104800411, LOC104824214, LOC104801085, LOC104801455, LOC104826085, LOC104804006, LOC104804850, LOC104806834, LOC104807857, LOC104808620, LOC104817150, LOC104824956, LOC104802267, LOC104803095, LOC104803170, LOC104804279, LOC104806229, LOC104808872, LOC104816340, LOC104819681, LOC104822121, LOC104822397, LOC104823237, LOC104823828, LOC104826907, LOC104805654, LOC104807399, LOC104807435, LOC104818374, LOC104819374, LOC104820071, LOC104804042, LOC104813205, LOC104815294, LOC104819221, LOC104819308, LOC104819433, LOC104821278, LOC104821444, LOC104799736, LOC104805354, LOC104806948, LOC104808952, LOC104824570

The pathway described above is: superpathway of cytosolic glycolysis (plants), pyruvate dehydrogenase and TCA cycle

Identifier: PWY-5464
Pathway class: Generation of Precursor Metabolites and Energy
Sub-pathways: TCA cycle II (plants and fungi); glycolysis IV (plant cytosol); pyruvate decarboxylation to acetyl CoA
Linked pathways: β-D-fructofuranose 6-phosphate -> sucrose degradation III (sucrose invertase)
Expected taxonomic range: Viridiplantae
Evidence in the reference record: author statement, experimental
References: PMID 16798850

Summary (from the reference record of this pathway):
The glycolysis pathway represented here is also known as the 'Embden-Meyerhof-Parnas pathway'. First identified in yeast cells and mammalian tissue, it is now also seen as the 'central' metabolic pathway in plants, and can be found, if at least in part, in all organisms. Glycolysis has evolved as a catabolic anaerobic pathway that fulfills two essential functions: i) it oxidizes hexoses to generate ATP, reductants and pyruvate, and ii) it is an amphibolic pathway (pathway that involves both catabolism and anabolism) because it can reversibly produce hexoses from various low-molecular weight molecules. The ultimate purpose of the pathway is to convert carbon in its reduced form in storage carbohydrates (e.g. glycogen, starch and simpler carbohydrates such as sucrose, D-glucose and D-galactose). In plants, glycolysis is the predominant pathway fueling respiration (see TCA cycle) because, unlike animal mitochondria, plant mitochondria rarely respire fatty acids. In plants, this pathway occurs in two different subcellular locations: the cytosol and plastids, which are the sites of sucrose degradation III and starch degradation II, respectively. Whereas the plastidic glycolysis pathway (see glycolysis I) is identical to the conventional microbial glycolysis, the cytosolic pathway (i.e. this pathway) is slightly modified. These pathways can interact with one another though the action of highly selective transporters present in the inner plastid envelope. In chloroplasts in the dark, as well as in plastids of non-photosynthetic tissues, the primary function of glycolysis I is the degradation of starch to generate carbon skeletons, reductants and ATP for anabolic pathways such as that of fatty acid biosynthesis initiation I via acetyl-CoA biosynthesis (from pyruvate). In the cytosol, the same products are generated from the degradation of sucrose. The pathway starts with β-D-glucose-6-phosphate, which is made available from a variety of sources (in the plant plastids, it results from starch degradation II). The first committed step of glycolysis is the reversible conversion of β-D-glucose-6-phosphate into D-fructose-6-phosphate by an hexose phosphate isomerase, which changes the pyranose configuration of glucose into the furanose configuration of fructose. The second step is catalyzed by a phosphofructokinase in the presence of ATP; this step is irreversible (in the cytosol of plants, see sucrose degradation III, an alternative enzyme uses diphosphate instead of ATP). The third step is catalyzed by an aldolase which cleaves fructose-1,6-bisphosphate into interconvertable (they are keto-enol tautomers) two three-carbon fragments: D-glyceraldehyde-3-phosphate and dihydroxyacetone phosphate. The interconversion of these tautomers is facilitated by a triose phosphate isomerase. The following reaction, which adds one phosphate residue to D-glyceraldehyde-3-phosphate to form 1,3-bisphospho-D-glycerate, is freely reversible and requires NAD+ and phosphate. The next step releases one molecule of ATP during the conversion of 1,3-bisphospho-D-glycerate into 3-phospho-D-glycerate by a Mg2+-dependent glyceraldehyde-3-phosphate kinase. The next step requires little energy change and leads to the reversible transfer of a phosphate group from the 3- to the 2-hydroxyl group of glycerate, leading to the formation of 2-phospho-D-glycerate. The removal of a molecule of water by an enolase in the presence of Mg2+ converts 2-phospho-D-glycerate into phosphoenolpyruvate. The final step of glycolysis involves the ketolization of phosphoenolpyruvate to pyruvate by a pyruvate kinase, leading to the release of a molecule of ATP. In the cytosol, there are two alternative reactions to the plastidic pathway: EC 2.7.1.90 and EC 1.2.1.9. The former represents an alternative to EC 2.7.1.11; this reaction utilizes diphosphate rather than ATP to convert D-fructose-6-phosphate to fructose-1,6-bisphosphate. The plant cytosol lacks soluble inorganic alkaline pyrophosphatases (PPiases) and, consequently, contains higher concentrations of diphosphate (up to 0.3 mM ). It has been proposed that the utilization of pyrophosphate rather than that of ATP in glycolysis is favored under nutritional Pi deprivation or oxygen deficiency [PMID 15012287]. The latter reaction, EC 1.2.1.9, provides a bypass between D-glyceraldehyde-3-phosphate and 3-phospho-D-glycerate, which allows for their conversion without phosphorylation by a non-phosphorylating glyceraldehyde 3-P dehydrogenase [PMID 15012287, 16927206]. This reaction produces NADPH but not ATP. The overall process, which requires the initial investment of one molecule of ATP to produce fructose-1,6-bisphosphate, yields four molecules of ATP and two molecules of NADH for every molecule of hexose fed to the system. The fate of the final product of glycolysis, pyruvate, depends on the state of the oxygen supply and can be consumed, for example, by the TCA cycle via the formation acetyl-CoA in aerobic conditions, or degraded to ethanol or lactate under anaerobic conditions (see sucrose degradation to ethanol and lactate (anaerobic)).
